One subsystem of AGORA2 Salmonella bongori serovar 66 z41 str SA19983605, a genome-scale metabolic model of Salmonella bongori serovar 66 z41 str SA19983605, version 2.01: 5 reactions and 8 genes.

reaction | equation | compartment | EC | gene rule | PMID
(S)-3-Hydroxybutanoyl-coa[c] 3-epimerase | (S)-3-hydroxybutanoyl-CoA(4-) ⇌ (R)-3-hydroxybutanoyl-CoA(4-) | cytosol | 5.1.2.3 | LFZ56_RS06805 or LFZ56_RS21300 or LFZ56_RS21260 | -
acyl-CoA dehydrogenase (butanoyl-CoA) | crotonoyl-CoA(4-) + H+ + NADH ⇌ Butanoyl-CoA + NAD+ | cytosol | 1.3.8.1 | LFZ56_RS17085 | -
(R)-3-Hydroxybutanoate:NAD+ oxidoreductase | (R)-3-hydroxybutyrate + NAD+ ⇌ Acetoacetate + H+ + NADH | cytosol | 1.1.1.30 | LFZ56_RS04815 | -
succinate-semialdehyde dehydrogenase (NAD), reversible | H2O + NAD+ + Succinic semialdehyde ⇌ 2 H+ + NADH + Succinate | cytosol | 1.2.1.16, 1.2.1.24 | LFZ56_RS18810 or LFZ56_RS11165 | -
succinate-semialdehyde dehydrogenase (NADP), reversible | H2O + NADP+ + Succinic semialdehyde ⇌ 2 H+ + NADPH + Succinate | cytosol | 1.2.1.16 | LFZ56_RS05425 | -

Genes: LFZ56_RS06805, LFZ56_RS21300, LFZ56_RS21260, LFZ56_RS17085, LFZ56_RS04815, LFZ56_RS18810, LFZ56_RS11165, LFZ56_RS05425

Subsystem: Butanoate metabolism